RNA polymerase - Duganella zoogloeoides
KEGG pathway dzo03020
Organism: Duganella zoogloeoides (Prokaryotes > Bacteria > Betaproteobacteria > Duganella)
Genes are placed on KEGG's reference pathway by orthology. The organism may not use every step.
Class: Genetic Information Processing > Transcription

Genes:
  rpoB (SR858_24655): DNA-directed RNA polymerase subunit beta [K03043; EC 2.7.7.6]
  rpoC (SR858_24650): DNA-directed RNA polymerase subunit beta' [K03046; EC 2.7.7.6]
  rpoA (SR858_24225): DNA-directed RNA polymerase subunit alpha [K03040; EC 2.7.7.6]
  rpoZ (SR858_05135): DNA-directed RNA polymerase subunit omega [K03060; EC 2.7.7.6]
